Protein lipoylation via exogenous pathway in Paenibacillus swuensis

Class: Protein modification. Proteins placed by automatic annotation (unreviewed entries).

Sub-pathway: protein N(6)-(lipoyl)lysine from lipoate
Step 1 of 2: lipoate--protein ligase (EC 6.3.1.20). Genes: SY83_17520 (A0A172TLJ6)
  L-lysyl-[lipoyl-carrier protein] + (R)-lipoate + ATP = N(6)-[(R)-lipoyl]-L-lysyl-[lipoyl-carrier protein] + AMP + diphosphate + H(+) [RHEA:49288]
